# Glyoxylate and dicarboxylate metabolism - Aquiluna sp. KACHI24
KEGG pathway aqk00630
Organism: Aquiluna sp. KACHI24 (Prokaryotes > Bacteria > Actinomycetota > Aquiluna)
Projected from a reference pathway through KEGG orthologs, so not all of it need apply to this organism.
Only part of this genome's gene assignments is listed here.
Class: Metabolism > Carbohydrate metabolism

## Reactions
Glyoxylate + L-Glutamate => 2-Oxoglutarate + Glycine. Glycine + 2-Oxoglutarate <=> Glyoxylate + L-Glutamate (R00372, EC 2.6.1.-). Catalysed by 2-aminoadipate transaminase: avtA (AKACHI_13880).
Glyoxylate => Glycine. L-Alanine + Glyoxylate <=> Pyruvate + Glycine (R00369, EC 2.6.1.-). Catalysed by 2-aminoadipate transaminase: avtA.
Glycine => L-Serine. 5,10-Methylenetetrahydrofolate + Glycine + H2O <=> Tetrahydrofolate + L-Serine (R00945, EC 2.1.2.1). Catalysed by glycine hydroxymethyltransferase: glyA1 (AKACHI_02320).
Glycine => Ammonia. Glycine + Tetrahydrofolate + NAD+ <=> 5,10-Methylenetetrahydrofolate + Ammonia + CO2 + NADH + H+ (R01221, EC 1.4.1.27). Catalysed by glycine cleavage system P protein (glycine dehydrogenase): gcvP (AKACHI_12620); dihydrolipoyl dehydrogenase: pdhD (AKACHI_06950); glycine cleavage system T protein (aminomethyltransferase): gcvT (AKACHI_12600); glycine cleavage system H protein: gcvH (AKACHI_12610).
Acetyl-CoA + Oxaloacetate <=> Citrate. Citrate + CoA <=> Acetyl-CoA + H2O + Oxaloacetate (R00351, EC 2.3.3.1). Catalysed by citrate synthase: gltA (AKACHI_08680).
2-Oxoglutarate + Glyoxylate => 2-Hydroxy-3-oxoadipate. 2-Hydroxy-3-oxoadipate + CO2 <=> 2-Oxoglutarate + Glyoxylate (R00474, EC 2.2.1.5). Catalysed by multifunctional 2-oxoglutarate metabolism enzyme: kgd (AKACHI_09120).
L-Glutamate => L-Glutamine. ATP + L-Glutamate + Ammonia <=> ADP + Orthophosphate + L-Glutamine (R00253, EC 6.3.1.2). Catalysed by glutamine synthetase: AKACHI_07000, AKACHI_07020.
Acetate => Acetyl-CoA. ATP + Acetate + CoA <=> AMP + Diphosphate + Acetyl-CoA (R00235, EC 6.2.1.1). Catalysed by acetyl-CoA synthetase: acsA (AKACHI_10900).
N-Formylderivatives => Formate. 10-Formyltetrahydrofolate + H2O <=> Formate + Tetrahydrofolate (R00944, EC 3.5.1.10). Catalysed by formyltetrahydrofolate deformylase: purU (AKACHI_02310).

## Modules complete in this genome
Glycine cleavage system (M00621)
